Organism: Psychrobacter urativorans. Proteins placed by automatic annotation (unreviewed entries).

Sub-pathway: CO(2) and NH(3) from urea (urease route)
Step 1 of 1: urease (EC 3.5.1.5). Genes: ureB (AOC03_03995, A0A0M4T1N8), ureC (AOC03_04000, A0A0M4TE85), ureA (AOC03_03990, A0A0M4U647)
  urea + 2 H2O + H(+) = hydrogencarbonate + 2 NH4(+) [RHEA:20557]

Pathway: urea degradation (nitrogen metabolism) in Psychrobacter urativorans.
